MapMan bin: RNA biosynthesis > RNA polymerase II-dependent transcription > transcription co-activation > MEDIATOR complex > tail module > component MED3/MED27
Species: Musa acuminata
Database: MapMan bin assignment (PLAZA 5.0)
Identifier: 15.3.4.4.3.2
Parent bin: RNA biosynthesis > RNA polymerase II-dependent transcription > transcription co-activation > MEDIATOR complex > tail module

Genes assigned to this bin (1):
- Ma03_g09350
